Organism: Kluyvera genomosp. 3. Proteins placed by automatic annotation (unreviewed entries).

Sub-pathway: GMP from guanine
Step 1 of 1: hypoxanthine phosphoribosyltransferase (EC 2.4.2.8); xanthine phosphoribosyltransferase (EC 2.4.2.22). Genes: gpt (GY169_18795, A0A248KKY8)
  GMP + diphosphate = guanine + 5-phospho-alpha-D-ribose 1-diphosphate [RHEA:25424]
  IMP + diphosphate = hypoxanthine + 5-phospho-alpha-D-ribose 1-diphosphate [RHEA:17973]
  XMP + diphosphate = xanthine + 5-phospho-alpha-D-ribose 1-diphosphate [RHEA:10800]

Not placed at a step:
Member: inosine kinase (EC 2.7.1.73). Genes: gsk (GY169_17600, A0A6G9RNG4)
  guanosine + ATP = GMP + ADP + H(+) [RHEA:27710]
  inosine + ATP = IMP + ADP + H(+) [RHEA:21140]

Pathway: GMP biosynthesis via salvage pathway (purine metabolism) in Kluyvera genomosp. 3.
